MapMan bin: RNA biosynthesis > transcriptional regulation > Homeobox  transcription factor superfamily > transcription factor (PINTOX)
Species: Helianthus annuus
Database: MapMan bin assignment (PLAZA 5.0)
Identifier: 15.5.3.10
Parent bin: RNA biosynthesis > transcriptional regulation > Homeobox  transcription factor superfamily

Genes assigned to this bin (1):
- HanXRQChr08g0234821
